DNA replication in Planosporangium flavigriseum

Class: Genetic information processing. Proteins placed by automatic annotation (unreviewed entries).

Member: ribonucleoside-diphosphate reductase (EC 1.17.4.1). Genes: nrdB (Pfl04_48110, A0A8J3LPD5), Pfl04_48100 (A0A8J3PQS4)
  a 2'-deoxyribonucleoside 5'-diphosphate + [thioredoxin]-disulfide + H2O = a ribonucleoside 5'-diphosphate + [thioredoxin]-dithiol [RHEA:23252]
